2-deoxy-D-ribose 1-phosphate degradation in Pseudoselenomonas ruminantium

Class: Carbohydrate degradation. Proteins placed by automatic annotation (unreviewed entries).

Sub-pathway: D-glyceraldehyde 3-phosphate and acetaldehyde from 2-deoxy-alpha-D-ribose 1-phosphate
Step 2 of 2: deoxyribose-phosphate aldolase (EC 4.1.2.4). Genes: deoC (SAMN02910323_1841, A0A1K1P6Q2)
  2-deoxy-D-ribose 5-phosphate = D-glyceraldehyde 3-phosphate + acetaldehyde [RHEA:12821]
